UMP biosynthesis via de novo pathway in Apibacter adventoris

Class: Pyrimidine metabolism. Proteins placed by automatic annotation (unreviewed entries).

Sub-pathway: (S)-dihydroorotate from bicarbonate
Step 1 of 3: carbamoyl-phosphate synthase (glutamine-hydrolyzing) (EC 6.3.5.5); glutaminase (EC 3.5.1.2). Genes: carA (C4S77_10755, A0A2S8A733)
  hydrogencarbonate + L-glutamine + 2 ATP + H2O = carbamoyl phosphate + L-glutamate + 2 ADP + phosphate + 2 H(+) [RHEA:18633]
  L-glutamine + H2O = L-glutamate + NH4(+) [RHEA:15889]
Step 1 of 3: carbamoyl-phosphate synthase (glutamine-hydrolyzing) (EC 6.3.5.5); carbamoyl-phosphate synthase (ammonia) (EC 6.3.4.16). Genes: carB (C4S77_10745, A0A2S8A717)
  hydrogencarbonate + L-glutamine + 2 ATP + H2O = carbamoyl phosphate + L-glutamate + 2 ADP + phosphate + 2 H(+) [RHEA:18633]
  hydrogencarbonate + NH4(+) + 2 ATP = carbamoyl phosphate + 2 ADP + phosphate + 2 H(+) [RHEA:18029]
Step 2 of 3: aspartate carbamoyltransferase (EC 2.1.3.2). Genes: pyrB (C4S77_10770, A0A2S8A734)
  carbamoyl phosphate + L-aspartate = N-carbamoyl-L-aspartate + phosphate + H(+) [RHEA:20013]

Sub-pathway: UMP from orotate
Step 1 of 2: orotate phosphoribosyltransferase (EC 2.4.2.10). Genes: pyrE (C4S77_06550, A0A2S8ACU3)
  orotidine 5'-phosphate + diphosphate = orotate + 5-phospho-alpha-D-ribose 1-diphosphate [RHEA:10380]

Not placed at a step:
Member: dihydroorotate oxidase (fumarate) (EC 1.3.98.1). Genes: C4S77_04750 (A0A2S8AEH9)
  (S)-dihydroorotate + fumarate = orotate + succinate [RHEA:30059]
